Tetrahydrofolylpolyglutamate biosynthesis in Oppiella nova

Class: Cofactor biosynthesis. Proteins placed by automatic annotation (unreviewed entries).

Member: tetrahydrofolate synthase (EC 6.3.2.17). Genes: ONB1V03_LOCUS10385 (A0A7R9M5B2)
  (6S)-5,6,7,8-tetrahydrofolyl-(gamma-L-Glu)(n) + L-glutamate + ATP = (6S)-5,6,7,8-tetrahydrofolyl-(gamma-L-Glu)(n+1) + ADP + phosphate + H(+) [RHEA:10580]
